Molybdopterin biosynthesis in Marinobacter adhaerens

Class: Cofactor biosynthesis. Proteins placed by automatic annotation (unreviewed entries).

Member: molybdopterin synthase (EC 2.8.1.12). Genes: HLV39_15015 (A0A851I3X8)
  2 [molybdopterin-synthase sulfur-carrier protein]-C-terminal-Gly-aminoethanethioate + cyclic pyranopterin phosphate + H2O = molybdopterin + 2 [molybdopterin-synthase sulfur-carrier protein]-C-terminal Gly-Gly + 2 H(+) [RHEA:26333]
Member: molybdopterin molybdotransferase (EC 2.10.1.1). Genes: HLV39_15025 (A0A851HUY0)
  adenylyl-molybdopterin + molybdate = Mo-molybdopterin + AMP + H(+) [RHEA:35047]
Member: GTP 3',8-cyclase (EC 4.1.99.22). Genes: moaA (HLV39_06025, A0A851HYM4)
  GTP + AH2 + S-adenosyl-L-methionine = (8S)-3',8-cyclo-7,8-dihydroguanosine 5'-triphosphate + 5'-deoxyadenosine + L-methionine + A + H(+) [RHEA:49576]
Member: cyclic pyranopterin monophosphate synthase (EC 4.6.1.17). Genes: moaC (HLV39_13085, A0A851HZV2)
  (8S)-3',8-cyclo-7,8-dihydroguanosine 5'-triphosphate = cyclic pyranopterin phosphate + diphosphate [RHEA:49580]
Other members. Genes: moaB (HLV39_15030, A0A851HTW4), moaD (HLV39_15020, A0A851HZX9)
